Organism: Erigeron canadensis
Source: MapMan bin assignment (PLAZA 5.0)

Genes assigned to this bin (2):
- ECA233G4434
- ECA234G3688

MapMan bin: RNA processing > organelle machinery > pre-mRNA splicing > mitochondrial RNA splicing > group-II intron splicing > RNA helicase (PMH)
Identifier: 16.11.4.2.1.4
Parent bin: RNA processing > organelle machinery > pre-mRNA splicing > mitochondrial RNA splicing > group-II intron splicing
